One subsystem of Path2Models BMID000000141079, a genome-scale metabolic model of Methanocella paludicola (strain DSM 17711 / JCM 13418 / NBRC 101707 / SANAE): 11 reactions and 11 genes.
The model assigns no subsystems; reactions are grouped by the KEGG pathway of their KEGG reaction, so a group may be only a fragment of its pathway. Arrows are two-way because the pipeline did not curate directions.

1. GTP 8,9-lyase (cyclic pyranopterin monophosphate-forming), EC 4.1.99.18
   H2O + GTP <=> diphosphate(3-) + cyclic pyranopterin monophosphate hydrate  (intracellular)
   Genes: moaA [MCP_0653] or moaC [MCP_0729]

2. R09395
   cyclic pyranopterin monophosphate hydrate + 2 a sulfur acceptor <=> Molybdopterin  (intracellular)
   Genes: MCP_RS12250 [MCP_2421] or MCP_RS13230 [MCP_2608]

3. 2-amino-4-hydroxy-6-hydroxymethyl-7,8-dihydropteridine-diphosphate:4-aminobenzoate 2-amino-4-hydroxydihydropteridine-6-methenyltransferase, EC 2.5.1.15
   2-Amino-4-hydroxy-6-hydroxymethyl-7,8-dihydropteridine diphosphate + 4-aminobenzoate <=> diphosphate(3-) + 7,8-dihydropteroate  (intracellular)
   Genes: MetaCyc_GI7G_466_MONOMER or MetaCyc_GI7G_548_MONOMER

4. 7-carboxy-7-carbaguanine:ammonia ligase (ADP-forming), EC 6.3.4.20
   H(+) + H2O + 7-cyano-7-deazaguanine + ADP + phosphate <=> NH4(+) + ATP + 7-carboxy-7-deazaguanine  (intracellular)
   Genes: queC [MCP_0700]

5. R04621, EC 3.6.1.-
   phosphate + 7,8-dihydroneopterin <=> 7,8-dihydroneopterin 3'-phosphate(2-) + H2O  (intracellular)

6. 2-amino-4-hydroxy-6-(D-erythro-1,2,3-trihydroxypropyl)-7,8-dihydropteridine glycolaldehyde-lyase, EC 4.1.2.25
   7,8-dihydroneopterin <=> glycolaldehyde + 2-amino-6-(hydroxymethyl)-7,8-dihydropteridin-4-ol  (intracellular)

7. ATP:2-amino-4-hydroxy-6-hydroxymethyl-7,8-dihydropteridine 6'-pyrophosphotransferase, EC 2.7.6.3
   H(+) + 2-Amino-4-hydroxy-6-hydroxymethyl-7,8-dihydropteridine diphosphate + AMP <=> ATP + 2-amino-6-(hydroxymethyl)-7,8-dihydropteridin-4-ol  (intracellular)

8. chorismate:L-glutamine aminotransferase, EC 2.6.1.85
   chorismate(2-) + L-glutamine zwitterion <=> 4-amino-4-deoxychorismate(1-) + L-glutamate  (intracellular)
   Genes: MetaCyc_GI7G_1701_MONOMER

9. 4-amino-4-deoxychorismate pyruvate-lyase, EC 4.1.3.38
   H(+) + pyruvate + 4-aminobenzoate <=> 4-amino-4-deoxychorismate(1-)  (intracellular)
   Genes: MetaCyc_GI7G_2744_MONOMER

10. 2-amino-4-hydroxy-6-(erythro-1,2,3-trihydroxypropyl) dihydropteridine triphosphate lyase, EC 4.2.3.12
   H(+) + triphosphate(4-) + 6-pyruvoyl-5,6,7,8-tetrahydropterin <=> H(+) + 7,8-dihydroneopterin 3'-triphosphate(4-)  (intracellular)
   Genes: queD [MCP_0697] or MetaCyc_GI7G_714_MONOMER

11. 7,8-dihydroneopterin 3'-triphosphate acetaldehyde-lyase (6-carboxy-5,6,7,8-tetrahydropterin and triphosphate-forming), EC 4.1.2.50
   H(+) + H2O + 7,8-dihydroneopterin 3'-triphosphate(4-) <=> 2 H(+) + 6-carboxy-5,6,7,8-tetrahydropterin + triphosphate(4-) + acetaldehyde  (intracellular)
   Genes: queD [MCP_0697]

Subsystem: Folate biosynthesis